Metabolic network seed_Seed122586_1 of Neisseria meningitidis serogroup B (strain ATCC BAA-335 / MC58): one group of reactions.

- porphobilinogen:(4-[2-carboxyethyl]-3-[carboxymethyl]pyrrol-2-yl)methyltransferase (hydrolysing) (rxn00060): 4 porphobilinogen + H2O => hydroxymethylbilane + 4 NH4(+) [cytoplasm]. Genes: peg.518
- Phosphoenolpyruvate:3-phosphoshikimate 5-O-(1-carboxyvinyl)-transferase (rxn02476): 3-phosphoshikimate + phosphoenolpyruvate <=> 5-O-(1-carboxyvinyl)-3-phosphoshikimate + phosphate [cytoplasm]. Genes: peg.1378
- O4-succinyl-L-homoserine:hydrogen sulfide S-(3-amino-3-carboxypropyl)transferase (rxn05957): L-homocysteine + succinate <=> hydrogen sulfide + O-succinyl-L-homoserine [cytoplasm]. Genes: peg.1549
- R05611 (rxn12008): all-trans-heptaprenyl diphosphate + isopentenyl diphosphate => diphosphate + all-trans-octaprenyl diphosphate [cytoplasm]. Genes: peg.251 or peg.309
- 2-amino-4-hydroxy-6-hydroxymethyl-7,8-dihydropteridine:4-aminobenzoate 2-amino-4-hydroxydihydropteridine-6-methenyltransferase (rxn02200): 4-aminobenzoate + 6-hydroxymethyl-7,8-dihydropterin <=> 7,8-dihydropteroate + H2O [cytoplasm]. Genes: peg.1629
- geranylgeranyl-diphosphate:isopentenyl-diphosphate transtransferase (rxn05287): (2E,6E,10E)-geranylgeranyl diphosphate + isopentenyl diphosphate => diphosphate + (2E,6E,10E,14E)-geranylfarnesyl diphosphate [cytoplasm]. Genes: peg.251 or peg.309
- R05612 (rxn03891): all-trans-hexaprenyl diphosphate + isopentenyl diphosphate => diphosphate + all-trans-heptaprenyl diphosphate [cytoplasm]. Genes: peg.251 or peg.309
- R05613 (rxn03892): (2E,6E,10E,14E)-geranylfarnesyl diphosphate + isopentenyl diphosphate => diphosphate + all-trans-hexaprenyl diphosphate [cytoplasm]. Genes: peg.251 or peg.309
- prephytoene diphosphate:geranylgeranyl-diphosphate geranylgeranyltransferase (rxn05031): prephytoene diphosphate => diphosphate + all-trans-phytoene + H(+) [cytoplasm]. Genes: peg.1093 or peg.1129 or peg.1463
- 2-amino-4-hydroxy-6-hydroxymethyl-7,8-dihydropteridine-diphosphate:4-aminobenzoate 2-amino-4-hydroxydihydropteridine-6-methenyltransferase (rxn02201): 4-aminobenzoate + (7,8-dihydropterin-6-yl)methyl diphosphate => diphosphate + 7,8-dihydropteroate [cytoplasm]. Genes: peg.1629
- phosphoenolpyruvate:N-acetyl-D-mannosamine C-(1-carboxyvinyl)transferase (phosphate-hydrolysing, 2-carboxy-2-oxoethyl-forming) (rxn01316): N-acetyl-D-mannosamine + phosphoenolpyruvate + H2O => N-acetylneuraminate + phosphate [cytoplasm]. Genes: peg.66
- O-acetyl-L-homoserine:hydrogen sulfide S-(3-amino-3-carboxypropyl)transferase (rxn00952): hydrogen sulfide + O-acetyl-L-homoserine => L-homocysteine + acetate [cytoplasm]. Genes: peg.1549
- O3-acetyl-L-serine:thiosulfate 2-amino-2-carboxyethyltransferase (reducing, L-cysteine-forming) (rxn05733): thiosulfate + O-acetyl-L-serine + Thioredoxin <=> acetate + sulfite + trdox + L-cysteine [cytoplasm]. Genes: peg.739
- 2-methyl-4-amino-5-hydroxymethylpyrimidine-diphosphate:4-methyl-5-(2-phosphoethyl)-thiazole 2-methyl-4-aminopyridine-5-methenyltransferase (rxn02305): 4-amino-2-methyl-5-(diphosphooxymethyl)pyrimidine + H(+) + 4-methyl-5-(2-phosphooxyethyl)-thiazole <=> diphosphate + thiamine phosphate [cytoplasm]. Genes: peg.1993
- (2E,6E)-farnesyl-diphosphate:isopentenyl-diphosphate cistransferase (adding 8 isopentenyl units) (rxn04308): (2Z,6E,10E)-geranylgeranyl diphosphate + 7 isopentenyl diphosphate => 7 diphosphate + di-trans,octa-cis-undecaprenyl diphosphate [cytoplasm]. Genes: peg.178
- all-trans-octaprenyl-diphosphate:4-hydroxybenzoate 3-octaprenyltransferase (rxn03893): all-trans-octaprenyl diphosphate + 4-hydroxybenzoate => diphosphate + 4-hydroxy-3-(all-trans-octaprenyl)benzoate [cytoplasm]. Genes: peg.711
- glycerone phosphate:iminosuccinate alkyltransferase (cyclizing) (rxn02988): Iminoaspartate + dihydroxyacetone phosphate => H(+) + quinolinate + phosphate + 2 H2O [cytoplasm]. Genes: peg.377
- Geranylgeranyl-diphosphate:geranylgeranyl-diphosphate geranylgeranyltransferase (rxn01489): H(+) + 2 (2E,6E,10E)-geranylgeranyl diphosphate => diphosphate + prephytoene diphosphate [cytoplasm]. Genes: peg.1093 or peg.1129 or peg.1463
- Phosphoenolpyruvate:UDP-N-acetyl-D-glucosamine 1-carboxyvinyl-transferase (rxn00461): UDP-N-acetyl-alpha-D-glucosamine + phosphoenolpyruvate <=> UDP-N-acetyl-3-O-(1-carboxyvinyl)-alpha-D-glucosamine + phosphate [cytoplasm]. Genes: peg.11
- prephytoene diphosphate:geranylgeranyl-diphosphate geranylgeranyltransferase (rxn02945): prephytoene diphosphate => diphosphate + 15-cis-phytoene + H(+) [cytoplasm]. Genes: peg.1093 or peg.1129 or peg.1463
- phosphoenolpyruvate:D-arabinose-5-phosphate C-(1-carboxyvinyl)transferase (phosphate-hydrolysing, 2-carboxy-2-oxoethyl-forming) (rxn02331): D-arabinose 5-phosphate + phosphoenolpyruvate + H2O => 3-deoxy-alpha-D-manno-2-octulosonate-8-phosphate + phosphate [cytoplasm]. Genes: peg.1237
- trans,trans-Farnesyl-diphosphate:isopentenyl-diphosphate farnesyltranstransferase (rxn01486): (2E,6E)-farnesyl diphosphate + isopentenyl diphosphate => diphosphate + (2E,6E,10E)-geranylgeranyl diphosphate [cytoplasm]. Genes: peg.251 or peg.309
- ATP:L-methionine S-adenosyltransferase (rxn00126): ATP + L-methionine + H2O => diphosphate + S-adenosyl-L-methionine + phosphate [cytoplasm]. Genes: peg.1730
- ATP:cobinamide Cobeta-adenosyltransferase (rxn05029): adenosylcob(III)inamide + triphosphate <=> ATP + Cobinamide + H(+) [cytoplasm]
- 5-amino-6-(D-ribitylamino)uracil butanedionetransferase (rxn03080): 6,7-dimethyl-8-(1-D-ribityl)lumazine + H(+) + phosphate + 2 H2O <=> 1-deoxy-L-glycero-tetrulose 4-phosphate + 4--1-D-Ribitylamino-5-aminouracil [cytoplasm]. Genes: peg.660
- Geranyl-diphosphate:isopentenyl-diphosphate geranyltrans-transferase (rxn01466): (2E)-geranyl diphosphate + isopentenyl diphosphate => diphosphate + (2E,6E)-farnesyl diphosphate [cytoplasm]. Genes: peg.251 or peg.309
- Farnesyl diphosphate:Isopentenyl diphosphate farnesyl cistransferase (rxn03843): (2E,6E)-farnesyl diphosphate + isopentenyl diphosphate => (2Z,6E,10E)-geranylgeranyl diphosphate + diphosphate [cytoplasm]. Genes: peg.178
- 6,7-Dimethyl-8-(1-D-ribityl)lumazine:6,7-dimethyl-8-(1-D-ribityl)lumazine 2,3-butanediyltransferase (rxn00048): 2 6,7-dimethyl-8-(1-D-ribityl)lumazine + H(+) => 4--1-D-Ribitylamino-5-aminouracil + riboflavin [cytoplasm]. Genes: peg.1205
- 1,4-dihydroxy-2-naphthoate octaprenyltransferase (rxn08333): all-trans-octaprenyl diphosphate + H(+) + 1,4-dihydroxy-2-naphthoate => diphosphate + CO2 + 2-demethylmenaquinol-8 [cytoplasm]
- O3-acetyl-L-serine:hydrogen-sulfide 2-amino-2-carboxyethyltransferase (rxn00649): hydrogen sulfide + O-acetyl-L-serine => acetate + L-cysteine [cytoplasm]. Genes: peg.739
- Phosphoenolpyruvate:D-erythrose-4-phosphate C-(1-carboxyvinyl)transferase (phosphate hydrolysing, 2-carboxy-2-oxoethyl-forming) (rxn01332): D-erythrose 4-phosphate + phosphoenolpyruvate + H2O => 7-phospho-2-dehydro-3-deoxy-D-arabino-heptonate + phosphate [cytoplasm]. Genes: (peg.1630 and peg.427) or peg.291
- GPPSYN-RXN (rxn01213): dimethylallyl diphosphate + isopentenyl diphosphate => (2E)-geranyl diphosphate + diphosphate [cytoplasm]. Genes: peg.251 or peg.309

Group: Transferases: transferring alkyl or aryl groups, other than methyl groups (EC 2.5)
